L-rhamnose degradation in Ewingella americana

Class: Carbohydrate degradation. Proteins placed by automatic annotation (unreviewed entries).

Sub-pathway: glycerone phosphate from L-rhamnose
Step 1 of 3: L-rhamnose isomerase (EC 5.3.1.14). Genes: rhaA (EAH77_11140, A0A502GJI7)
  L-rhamnopyranose = L-rhamnulose [RHEA:23160]
Step 2 of 3: rhamnulokinase (EC 2.7.1.5). Genes: rhaB (EAH77_11145, A0A502GJF1)
  L-rhamnulose + ATP = L-rhamnulose 1-phosphate + ADP + H(+) [RHEA:20117]
Step 3 of 3: rhamnulose-1-phosphate aldolase (EC 4.1.2.19). Genes: rhaD (EAH77_11135, A0A502GM96)
  L-rhamnulose 1-phosphate = (S)-lactaldehyde + dihydroxyacetone phosphate [RHEA:19689]
